# Autophagy - other - Argopecten irradians (bay scallop)
KEGG pathway airr04136
Organism: Argopecten irradians (bay scallop) (Eukaryotes > Animals > other Protostomes > Mollusks)
The steps and any description are KEGG's general ones. This genome's genes are matched to them by orthology.
Class: Cellular Processes > Transport and catabolism

Autophagy is a degradative pathway for the removal of cytoplasmic materials in eukaryotic cells, and is characterized by the formation of a double-membrane structure called the autophagosome, either in a housekeeping capacity or during stress and senescence. The process of autophagy could be divided into several stages: induction, vesicle nucleation, elongation and closure, and fusion and digestion. Most essential autophagic machineries are conserved throughout eukaryotes (see map04140 for animals and map04138 for fungi). This map is for other eukaryotes including plants and protists, where autophagy related genes (ATGs) play similar roles in the life cycle. However, autophagy has been relatively less studied in lower eukaryotes.

Interactions and regulation (reference wiring, genes placed by orthology):
- Key: -> activation, -| inhibition, => induced expression, =| repressed expression, --- binding, -+- dissociation, ..> indirect effect, -/- lost interaction, ... state change.
- 138323196 [RAPTOR] --- 138315341 [MTOR]
- 138315341 [MTOR] --- 138324318 [MLST8]
- the complex of 138323196 [RAPTOR] + 138315341 [MTOR] + 138324318 [MLST8] -| the complex of 138332328 [ULK2] + 138327575 [ATG13] + 138328022 [ATG101]/138328028 [ATG101] (phosphorylation)
- the complex of 138323196 [RAPTOR] + 138315341 [MTOR] + 138324318 [MLST8] -> 138320620 [IGBP1]
- 138320620 [IGBP1] -> 138323164 [PPP2C]
- 138323164 [PPP2C] -| the complex of 138332328 [ULK2] + 138327575 [ATG13] + 138328022 [ATG101]/138328028 [ATG101] (dephosphorylation)
- 138332328 [ULK2] -> 138327575 [ATG13]
- 138327575 [ATG13] --- 138328022 [ATG101]/138328028 [ATG101]
- 138333410 [PIK3C3] -> 1-Phosphatidyl-D-myo-inositol (phosphorylation)
- 138325434 [ATG10L] -> 138323696 [ATG12]
- 138323227 [ATG5]/138323244 [ATG5] --- 138323696 [ATG12]
- 138307277 [ATG16L1] --- the complex of 138323696 [ATG12] + 138323227 [ATG5]/138323244 [ATG5]
- the complex of 138307277 [ATG16L1] + 138323696 [ATG12] + 138323227 [ATG5]/138323244 [ATG5] -> 138314970 [GABARAP]/138315898 [GABARAP]/138315902 [GABARAP] (indirect effect)
- the complex of 138307277 [ATG16L1] + 138323696 [ATG12] + 138323227 [ATG5]/138323244 [ATG5] -> 138307315 [ATG3]
- 138307315 [ATG3] -> 138314970 [GABARAP]/138315898 [GABARAP]/138315902 [GABARAP]
- 138308286 [ATG4] -> 138314970 [GABARAP]/138315898 [GABARAP]/138315902 [GABARAP]
- 138308286 [ATG4] -| the complex of 138314970 [GABARAP]/138315898 [GABARAP]/138315902 [GABARAP] + Phosphatidylethanolamine
- 138336001 [ATG7] -> 138323696 [ATG12]; 138314970 [GABARAP]/138315898 [GABARAP]/138315902 [GABARAP]

Genes:
- 138323196: regulatory-associated protein of mTOR-like isoform X1 [K07204]
- 138315341: serine/threonine-protein kinase mTOR-like [K07203; EC 2.7.11.1]
- 138324318: target of rapamycin complex subunit lst8-like [K08266]
- 138332328: serine/threonine-protein kinase unc-51-like isoform X1 [K08269; EC 2.7.11.1]
- 138327575: autophagy-related protein 13-like [K08331]
- 138328022: autophagy-related protein 101-like [K19730]
- 138328028: autophagy-related protein 101-like [K19730]
- 138320620: immunoglobulin-binding protein 1-like [K17606]
- 138323164: LOW QUALITY PROTEIN: serine/threonine-protein phosphatase 2A catalytic subunit beta isoform-like [K04382; EC 3.1.3.16]
- 138314982: autophagy-related protein 9A-like isoform X1 [K17907]
- 138319644: LOW QUALITY PROTEIN: autophagy-related protein 2 homolog B-like [K17906]
- 138323352: WD repeat domain phosphoinositide-interacting protein 2-like isoform X1 [K17908]
- 138322084: beclin-1-like [K08334]
- 138333410: phosphatidylinositol 3-kinase catalytic subunit type 3-like isoform X1 [K00914; EC 2.7.1.137]
- 138315471: phosphoinositide 3-kinase regulatory subunit 4-like isoform X1 [K08333; EC 2.7.11.1]
- 138323696: LOW QUALITY PROTEIN: autophagy protein 12-like [K08336]
- 138323227: autophagy protein 5-like [K08339]
- 138323244: autophagy protein 5-like [K08339]
- 138307277: autophagy-related protein 16-1-like [K17890]
- 138336001: ubiquitin-like modifier-activating enzyme ATG7 [K08337]
- 138325434: ubiquitin-like-conjugating enzyme ATG10 [K17888]
- 138307315: ubiquitin-like-conjugating enzyme ATG3 [K08343]
- 138314970: gamma-aminobutyric acid receptor-associated protein [K08341]
- 138315898: gamma-aminobutyric acid receptor-associated protein-like 2 [K08341]
- 138315902: gamma-aminobutyric acid receptor-associated protein-like 2 isoform X1 [K08341]
- 138308286: cysteine protease ATG4B-like isoform X1 [K08342; EC 3.4.22.-]
